Lipoprotein biosynthesis (diacylglyceryl transfer) in Cereibacter changlensis JA139

Class: Protein modification. Proteins placed by automatic annotation (unreviewed entries).

Member: phosphatidylglycerol--prolipoprotein diacylglyceryl transferase (EC 2.5.1.145). Genes: lgt (C5F48_05240, A0A2T4JY06)
  L-cysteinyl-[prolipoprotein] + a 1,2-diacyl-sn-glycero-3-phospho-(1'-sn-glycerol) = an S-1,2-diacyl-sn-glyceryl-L-cysteinyl-[prolipoprotein] + sn-glycerol 1-phosphate + H(+) [RHEA:56712]
